Organism: Solanum pennellii
Source: PlantRegMap (part 1 of 6)
Method: promoter scan with the factor's binding motif, no further support

Genes with the motif in their promoter (10587):
Sopen00g001010, Sopen00g001020, Sopen00g001030, Sopen00g001050, Sopen00g001060, Sopen00g001100, Sopen00g001110, Sopen00g001490, Sopen00g001710, Sopen00g001750, Sopen00g001830, Sopen00g001990, Sopen00g002400, Sopen00g002410, Sopen00g002420, Sopen00g002520, Sopen00g002530, Sopen00g002570, Sopen00g002670, Sopen00g002710, Sopen00g002820, Sopen00g003000, Sopen00g003050, Sopen00g003100, Sopen00g003110,
Sopen00g003220, Sopen00g003300, Sopen00g003340, Sopen00g003390, Sopen00g003610, Sopen00g004080, Sopen00g004130, Sopen00g004310, Sopen00g004350, Sopen00g004430, Sopen00g004570, Sopen00g004590, Sopen00g004620, Sopen00g004660, Sopen00g004730, Sopen00g004900, Sopen00g005070, Sopen00g005150, Sopen00g005230, Sopen00g005290, Sopen00g005390, Sopen00g005490, Sopen00g005800, Sopen00g005860, Sopen00g005940,
Sopen00g006020, Sopen00g006170, Sopen00g006350, Sopen00g006390, Sopen00g006430, Sopen00g006450, Sopen00g006470, Sopen00g006480, Sopen00g006490, Sopen00g006690, Sopen00g006800, Sopen00g006830, Sopen00g006870, Sopen00g007000, Sopen00g007060, Sopen00g007080, Sopen00g007600, Sopen00g007830, Sopen00g007880, Sopen00g007920, Sopen00g007960, Sopen00g007990, Sopen00g008080, Sopen00g008100, Sopen00g008120,
Sopen00g008230, Sopen00g008250, Sopen00g008280, Sopen00g008330, Sopen00g008350, Sopen00g008400, Sopen00g008620, Sopen00g008630, Sopen00g008690, Sopen00g008730, Sopen00g008760, Sopen00g008830, Sopen00g008960, Sopen00g009010, Sopen00g009150, Sopen00g009170, Sopen00g009200, Sopen00g009260, Sopen00g009280, Sopen00g009290, Sopen00g009310, Sopen00g009360, Sopen00g009420, Sopen00g009470, Sopen00g009540,
Sopen00g009550, Sopen00g009810, Sopen00g009880, Sopen00g009930, Sopen00g009940, Sopen00g009950, Sopen00g009960, Sopen00g009970, Sopen00g010090, Sopen00g010110, Sopen00g010120, Sopen00g010180, Sopen00g010190, Sopen00g010230, Sopen00g010270, Sopen00g010390, Sopen00g010410, Sopen00g010430, Sopen00g010550, Sopen00g010580, Sopen00g010700, Sopen00g010850, Sopen00g010900, Sopen00g011090, Sopen00g011190,
Sopen00g011290, Sopen00g011350, Sopen00g011470, Sopen00g011480, Sopen00g011530, Sopen00g011680, Sopen00g012230, Sopen00g012410, Sopen00g012550, Sopen00g012670, Sopen00g012820, Sopen00g012840, Sopen00g013160, Sopen00g013190, Sopen00g013270, Sopen00g013370, Sopen00g013400, Sopen00g013410, Sopen00g013750, Sopen00g013800, Sopen00g013820, Sopen00g013830, Sopen00g013940, Sopen00g013960, Sopen00g013990,
Sopen00g014030, Sopen00g014060, Sopen00g014090, Sopen00g014170, Sopen01g001010, Sopen01g001030, Sopen01g001040, Sopen01g001140, Sopen01g001150, Sopen01g001170, Sopen01g001180, Sopen01g001310, Sopen01g001340, Sopen01g001360, Sopen01g001370, Sopen01g001390, Sopen01g001420, Sopen01g001440, Sopen01g001520, Sopen01g001530, Sopen01g001550, Sopen01g001560, Sopen01g001600, Sopen01g001610, Sopen01g001650,
Sopen01g001660, Sopen01g001700, Sopen01g001830, Sopen01g001910, Sopen01g001920, Sopen01g001940, Sopen01g001970, Sopen01g001990, Sopen01g002050, Sopen01g002090, Sopen01g002100, Sopen01g002110, Sopen01g002120, Sopen01g002130, Sopen01g002150, Sopen01g002220, Sopen01g002230, Sopen01g002260, Sopen01g002300, Sopen01g002320, Sopen01g002420, Sopen01g002440, Sopen01g002470, Sopen01g002560, Sopen01g002640,
Sopen01g002680, Sopen01g002720, Sopen01g002730, Sopen01g002750, Sopen01g002770, Sopen01g002810, Sopen01g002880, Sopen01g002890, Sopen01g002940, Sopen01g002960, Sopen01g002990, Sopen01g003020, Sopen01g003040, Sopen01g003050, Sopen01g003080, Sopen01g003120, Sopen01g003170, Sopen01g003240, Sopen01g003280, Sopen01g003290, Sopen01g003310, Sopen01g003350, Sopen01g003380, Sopen01g003410, Sopen01g003420,
Sopen01g003430, Sopen01g003470, Sopen01g003490, Sopen01g003540, Sopen01g003550, Sopen01g003560, Sopen01g003680, Sopen01g003690, Sopen01g003700, Sopen01g003710, Sopen01g003840, Sopen01g003890, Sopen01g003910, Sopen01g003960, Sopen01g004020, Sopen01g004060, Sopen01g004070, Sopen01g004100, Sopen01g004120, Sopen01g004140, Sopen01g004180, Sopen01g004200, Sopen01g004210, Sopen01g004230, Sopen01g004250,
Sopen01g004280, Sopen01g004310, Sopen01g004320, Sopen01g004350, Sopen01g004360, Sopen01g004370, Sopen01g004400, Sopen01g004440, Sopen01g004450, Sopen01g004470, Sopen01g004480, Sopen01g004500, Sopen01g004530, Sopen01g004560, Sopen01g004570, Sopen01g004600, Sopen01g004640, Sopen01g004660, Sopen01g004670, Sopen01g004710, Sopen01g004720, Sopen01g004790, Sopen01g004810, Sopen01g004930, Sopen01g004950,
Sopen01g004960, Sopen01g004970, Sopen01g004990, Sopen01g005010, Sopen01g005020, Sopen01g005040, Sopen01g005050, Sopen01g005090, Sopen01g005150, Sopen01g005160, Sopen01g005220, Sopen01g005250, Sopen01g005310, Sopen01g005370, Sopen01g005380, Sopen01g005390, Sopen01g005430, Sopen01g005460, Sopen01g005470, Sopen01g005500, Sopen01g005540, Sopen01g005590, Sopen01g005610, Sopen01g005620, Sopen01g005660,
Sopen01g005670, Sopen01g005750, Sopen01g005770, Sopen01g005780, Sopen01g005850, Sopen01g005860, Sopen01g005950, Sopen01g006010, Sopen01g006020, Sopen01g006030, Sopen01g006080, Sopen01g006120, Sopen01g006210, Sopen01g006350, Sopen01g006410, Sopen01g006420, Sopen01g006470, Sopen01g006570, Sopen01g006580, Sopen01g006680, Sopen01g006940, Sopen01g006950, Sopen01g007090, Sopen01g007250, Sopen01g007270,
Sopen01g007280, Sopen01g007300, Sopen01g007370, Sopen01g007380, Sopen01g007390, Sopen01g007400, Sopen01g007440, Sopen01g007520, Sopen01g007570, Sopen01g007590, Sopen01g007620, Sopen01g007630, Sopen01g007680, Sopen01g007690, Sopen01g007790, Sopen01g007850, Sopen01g007990, Sopen01g008020, Sopen01g008170, Sopen01g008210, Sopen01g008240, Sopen01g008250, Sopen01g008270, Sopen01g008350, Sopen01g008490,
Sopen01g008590, Sopen01g008850, Sopen01g008900, Sopen01g009090, Sopen01g009120, Sopen01g009140, Sopen01g009150, Sopen01g009170, Sopen01g009180, Sopen01g009190, Sopen01g009200, Sopen01g009230, Sopen01g009270, Sopen01g009330, Sopen01g009340, Sopen01g009370, Sopen01g009390, Sopen01g009400, Sopen01g009460, Sopen01g009490, Sopen01g009500, Sopen01g009530, Sopen01g009550, Sopen01g009580, Sopen01g009620,
Sopen01g009650, Sopen01g009820, Sopen01g009940, Sopen01g010050, Sopen01g010060, Sopen01g010120, Sopen01g010240, Sopen01g010270, Sopen01g010380, Sopen01g010480, Sopen01g010580, Sopen01g010710, Sopen01g010730, Sopen01g010840, Sopen01g010910, Sopen01g010930, Sopen01g011020, Sopen01g011060, Sopen01g011100, Sopen01g011150, Sopen01g011230, Sopen01g011260, Sopen01g011270, Sopen01g011290, Sopen01g011330,
Sopen01g011340, Sopen01g011380, Sopen01g011470, Sopen01g011590, Sopen01g011600, Sopen01g011670, Sopen01g011700, Sopen01g011730, Sopen01g011830, Sopen01g011840, Sopen01g011940, Sopen01g011950, Sopen01g012100, Sopen01g012140, Sopen01g012160, Sopen01g012300, Sopen01g012420, Sopen01g012490, Sopen01g012690, Sopen01g012720, Sopen01g012880, Sopen01g012900, Sopen01g012930, Sopen01g013020, Sopen01g013190,
Sopen01g013210, Sopen01g013240, Sopen01g013250, Sopen01g013290, Sopen01g013390, Sopen01g013440, Sopen01g013450, Sopen01g013490, Sopen01g013510, Sopen01g013520, Sopen01g013560, Sopen01g013800, Sopen01g013840, Sopen01g013860, Sopen01g013900, Sopen01g013940, Sopen01g013970, Sopen01g014010, Sopen01g014220, Sopen01g014260, Sopen01g014340, Sopen01g014520, Sopen01g014540, Sopen01g014580, Sopen01g014620,
Sopen01g014710, Sopen01g014820, Sopen01g014880, Sopen01g014970, Sopen01g015000, Sopen01g015020, Sopen01g015060, Sopen01g015170, Sopen01g015200, Sopen01g015240, Sopen01g015250, Sopen01g015260, Sopen01g015270, Sopen01g015370, Sopen01g015380, Sopen01g015400, Sopen01g015410, Sopen01g015440, Sopen01g015450, Sopen01g015490, Sopen01g015600, Sopen01g015630, Sopen01g015670, Sopen01g015780, Sopen01g015850,
Sopen01g015930, Sopen01g015940, Sopen01g015960, Sopen01g016050, Sopen01g016100, Sopen01g016170, Sopen01g016180, Sopen01g016210, Sopen01g016310, Sopen01g016420, Sopen01g016440, Sopen01g016460, Sopen01g016470, Sopen01g016490, Sopen01g016510, Sopen01g016520, Sopen01g016530, Sopen01g016560, Sopen01g016580, Sopen01g016600, Sopen01g016710, Sopen01g016780, Sopen01g016860, Sopen01g016950, Sopen01g016960,
Sopen01g016980, Sopen01g016990, Sopen01g017000, Sopen01g017150, Sopen01g017160, Sopen01g017180, Sopen01g017190, Sopen01g017390, Sopen01g017460, Sopen01g017530, Sopen01g017540, Sopen01g017550, Sopen01g017570, Sopen01g017590, Sopen01g017600, Sopen01g017620, Sopen01g017750, Sopen01g017770, Sopen01g017810, Sopen01g017830, Sopen01g018140, Sopen01g018150, Sopen01g018180, Sopen01g018270, Sopen01g018350,
Sopen01g018480, Sopen01g018530, Sopen01g018710, Sopen01g018740, Sopen01g018840, Sopen01g019010, Sopen01g019090, Sopen01g019140, Sopen01g019220, Sopen01g019280, Sopen01g019360, Sopen01g019380, Sopen01g019480, Sopen01g019490, Sopen01g019520, Sopen01g019570, Sopen01g019630, Sopen01g019690, Sopen01g019770, Sopen01g019870, Sopen01g019900, Sopen01g020060, Sopen01g020070, Sopen01g020120, Sopen01g020130,
Sopen01g020140, Sopen01g020220, Sopen01g020250, Sopen01g020350, Sopen01g020370, Sopen01g020390, Sopen01g020450, Sopen01g020480, Sopen01g020560, Sopen01g020630, Sopen01g020700, Sopen01g020710, Sopen01g020740, Sopen01g020780, Sopen01g020810, Sopen01g020900, Sopen01g020970, Sopen01g021050, Sopen01g021080, Sopen01g021110, Sopen01g021120, Sopen01g021140, Sopen01g021160, Sopen01g021210, Sopen01g021280,
Sopen01g021340, Sopen01g021350, Sopen01g021420, Sopen01g021430, Sopen01g021460, Sopen01g021470, Sopen01g021550, Sopen01g021560, Sopen01g021770, Sopen01g021810, Sopen01g021890, Sopen01g021910, Sopen01g022020, Sopen01g022060, Sopen01g022140, Sopen01g022350, Sopen01g022390, Sopen01g022500, Sopen01g022510, Sopen01g022550, Sopen01g022590, Sopen01g022600, Sopen01g022640, Sopen01g022740, Sopen01g022790,
Sopen01g022810, Sopen01g022820, Sopen01g022830, Sopen01g022840, Sopen01g022930, Sopen01g023080, Sopen01g023160, Sopen01g023170, Sopen01g023180, Sopen01g023230, Sopen01g023240, Sopen01g023280, Sopen01g023290, Sopen01g023360, Sopen01g023380, Sopen01g023490, Sopen01g023500, Sopen01g023650, Sopen01g023660, Sopen01g023700, Sopen01g023760, Sopen01g023840, Sopen01g023850, Sopen01g023890, Sopen01g024080,
Sopen01g024160, Sopen01g024170, Sopen01g024220, Sopen01g024250, Sopen01g024270, Sopen01g024380, Sopen01g024410, Sopen01g024470, Sopen01g024480, Sopen01g024510, Sopen01g024530, Sopen01g024650, Sopen01g024770, Sopen01g024840, Sopen01g024890, Sopen01g024930, Sopen01g024970, Sopen01g025080, Sopen01g025140, Sopen01g025150, Sopen01g025250, Sopen01g025260, Sopen01g025300, Sopen01g025360, Sopen01g025410,
Sopen01g025530, Sopen01g025560, Sopen01g025640, Sopen01g025730, Sopen01g025770, Sopen01g025830, Sopen01g025920, Sopen01g026040, Sopen01g026080, Sopen01g026110, Sopen01g026120, Sopen01g026220, Sopen01g026230, Sopen01g026250, Sopen01g026280, Sopen01g026400, Sopen01g026470, Sopen01g026500, Sopen01g026550, Sopen01g026590, Sopen01g026600, Sopen01g026770, Sopen01g026780, Sopen01g026800, Sopen01g026830,
Sopen01g026870, Sopen01g026880, Sopen01g026890, Sopen01g026950, Sopen01g026960, Sopen01g027050, Sopen01g027060, Sopen01g027090, Sopen01g027100, Sopen01g027120, Sopen01g027170, Sopen01g027180, Sopen01g027280, Sopen01g027340, Sopen01g027360, Sopen01g027370, Sopen01g027460, Sopen01g027510, Sopen01g027590, Sopen01g027610, Sopen01g027620, Sopen01g027660, Sopen01g027680, Sopen01g027760, Sopen01g027810,
Sopen01g027880, Sopen01g027890, Sopen01g027940, Sopen01g027970, Sopen01g028030, Sopen01g028060, Sopen01g028070, Sopen01g028080, Sopen01g028120, Sopen01g028210, Sopen01g028240, Sopen01g028290, Sopen01g028350, Sopen01g028370, Sopen01g028400, Sopen01g028440, Sopen01g028460, Sopen01g028470, Sopen01g028480, Sopen01g028490, Sopen01g028500, Sopen01g028520, Sopen01g028550, Sopen01g028560, Sopen01g028590,
Sopen01g028610, Sopen01g028630, Sopen01g028650, Sopen01g028710, Sopen01g028720, Sopen01g028750, Sopen01g028780, Sopen01g028790, Sopen01g028820, Sopen01g028860, Sopen01g028870, Sopen01g028890, Sopen01g028900, Sopen01g028910, Sopen01g028980, Sopen01g028990, Sopen01g029130, Sopen01g029140, Sopen01g029160, Sopen01g029190, Sopen01g029220, Sopen01g029230, Sopen01g029250, Sopen01g029370, Sopen01g029400,
Sopen01g029450, Sopen01g029490, Sopen01g029520, Sopen01g029540, Sopen01g029550, Sopen01g029590, Sopen01g029620, Sopen01g029670, Sopen01g029680, Sopen01g029700, Sopen01g029710, Sopen01g029720, Sopen01g029750, Sopen01g029840, Sopen01g029850, Sopen01g029860, Sopen01g029930, Sopen01g029990, Sopen01g030010, Sopen01g030020, Sopen01g030050, Sopen01g030060, Sopen01g030070, Sopen01g030100, Sopen01g030120,
Sopen01g030130, Sopen01g030180, Sopen01g030190, Sopen01g030200, Sopen01g030210, Sopen01g030240, Sopen01g030290, Sopen01g030320, Sopen01g030370, Sopen01g030380, Sopen01g030390, Sopen01g030410, Sopen01g030420, Sopen01g030440, Sopen01g030530, Sopen01g030590, Sopen01g030610, Sopen01g030630, Sopen01g030670, Sopen01g030740, Sopen01g030750, Sopen01g030780, Sopen01g030800, Sopen01g031010, Sopen01g031050,
Sopen01g031060, Sopen01g031070, Sopen01g031100, Sopen01g031110, Sopen01g031120, Sopen01g031200, Sopen01g031250, Sopen01g031280, Sopen01g031300, Sopen01g031310, Sopen01g031340, Sopen01g031380, Sopen01g031430, Sopen01g031450, Sopen01g031470, Sopen01g031530, Sopen01g031540, Sopen01g031550, Sopen01g031570, Sopen01g031580, Sopen01g031630, Sopen01g031640, Sopen01g031710, Sopen01g031720, Sopen01g031750,
Sopen01g031760, Sopen01g031850, Sopen01g031870, Sopen01g031950, Sopen01g031960, Sopen01g032000, Sopen01g032020, Sopen01g032060, Sopen01g032190, Sopen01g032240, Sopen01g032290, Sopen01g032320, Sopen01g032340, Sopen01g032350, Sopen01g032380, Sopen01g032470, Sopen01g032490, Sopen01g032510, Sopen01g032550, Sopen01g032600, Sopen01g032610, Sopen01g032620, Sopen01g032640, Sopen01g032650, Sopen01g032680,
Sopen01g032700, Sopen01g032750, Sopen01g032760, Sopen01g032810, Sopen01g032870, Sopen01g032880, Sopen01g032920, Sopen01g032950, Sopen01g032980, Sopen01g033000, Sopen01g033030, Sopen01g033040, Sopen01g033050, Sopen01g033100, Sopen01g033110, Sopen01g033140, Sopen01g033180, Sopen01g033190, Sopen01g033210, Sopen01g033250, Sopen01g033260, Sopen01g033330, Sopen01g033360, Sopen01g033400, Sopen01g033430,
Sopen01g033440, Sopen01g033460, Sopen01g033480, Sopen01g033560, Sopen01g033570, Sopen01g033720, Sopen01g033730, Sopen01g033750, Sopen01g033790, Sopen01g033800, Sopen01g033830, Sopen01g033860, Sopen01g033890, Sopen01g033930, Sopen01g034010, Sopen01g034050, Sopen01g034070, Sopen01g034130, Sopen01g034140, Sopen01g034180, Sopen01g034190, Sopen01g034210, Sopen01g034220, Sopen01g034230, Sopen01g034250,
Sopen01g034260, Sopen01g034270, Sopen01g034290, Sopen01g034320, Sopen01g034340, Sopen01g034370, Sopen01g034380, Sopen01g034420, Sopen01g034430, Sopen01g034450, Sopen01g034460, Sopen01g034490, Sopen01g034530, Sopen01g034560, Sopen01g034630, Sopen01g034650, Sopen01g034700, Sopen01g034790, Sopen01g034890, Sopen01g034910, Sopen01g034950, Sopen01g035050, Sopen01g035110, Sopen01g035150, Sopen01g035190,
Sopen01g035310, Sopen01g035330, Sopen01g035340, Sopen01g035350, Sopen01g035370, Sopen01g035390, Sopen01g035450, Sopen01g035470, Sopen01g035490, Sopen01g035510, Sopen01g035520, Sopen01g035530, Sopen01g035560, Sopen01g035580, Sopen01g035620, Sopen01g035630, Sopen01g035690, Sopen01g035780, Sopen01g035830, Sopen01g035850, Sopen01g035860, Sopen01g035880, Sopen01g035890, Sopen01g035900, Sopen01g035910,
Sopen01g035930, Sopen01g035940, Sopen01g035980, Sopen01g035990, Sopen01g036030, Sopen01g036040, Sopen01g036070, Sopen01g036090, Sopen01g036100, Sopen01g036110, Sopen01g036120, Sopen01g036140, Sopen01g036150, Sopen01g036220, Sopen01g036230, Sopen01g036240, Sopen01g036270, Sopen01g036280, Sopen01g036330, Sopen01g036340, Sopen01g036400, Sopen01g036410, Sopen01g036420, Sopen01g036470, Sopen01g036560,
Sopen01g036570, Sopen01g036620, Sopen01g036640, Sopen01g036670, Sopen01g036680, Sopen01g036730, Sopen01g036740, Sopen01g036780, Sopen01g036790, Sopen01g036830, Sopen01g036930, Sopen01g036950, Sopen01g036960, Sopen01g037020, Sopen01g037040, Sopen01g037060, Sopen01g037100, Sopen01g037120, Sopen01g037130, Sopen01g037140, Sopen01g037180, Sopen01g037200, Sopen01g037230, Sopen01g037240, Sopen01g037350,
Sopen01g037360, Sopen01g037370, Sopen01g037390, Sopen01g037400, Sopen01g037420, Sopen01g037470, Sopen01g037530, Sopen01g037560, Sopen01g037580, Sopen01g037600, Sopen01g037670, Sopen01g037700, Sopen01g037730, Sopen01g037750, Sopen01g037780, Sopen01g037830, Sopen01g037850, Sopen01g037860, Sopen01g037870, Sopen01g037880, Sopen01g037920, Sopen01g037930, Sopen01g038000, Sopen01g038010, Sopen01g038030,
Sopen01g038060, Sopen01g038090, Sopen01g038100, Sopen01g038110, Sopen01g038140, Sopen01g038160, Sopen01g038180, Sopen01g038200, Sopen01g038230, Sopen01g038320, Sopen01g038380, Sopen01g038430, Sopen01g038530, Sopen01g038570, Sopen01g038580, Sopen01g038590, Sopen01g038620, Sopen01g038640, Sopen01g038690, Sopen01g038700, Sopen01g038720, Sopen01g038730, Sopen01g038740, Sopen01g038770, Sopen01g038780,
Sopen01g038830, Sopen01g038850, Sopen01g038860, Sopen01g038880, Sopen01g038890, Sopen01g038950, Sopen01g038970, Sopen01g038980, Sopen01g039000, Sopen01g039020, Sopen01g039030, Sopen01g039130, Sopen01g039140, Sopen01g039180, Sopen01g039210, Sopen01g039220, Sopen01g039230, Sopen01g039250, Sopen01g039280, Sopen01g039330, Sopen01g039380, Sopen01g039390, Sopen01g039430, Sopen01g039440, Sopen01g039480,
Sopen01g039500, Sopen01g039550, Sopen01g039580, Sopen01g039590, Sopen01g039600, Sopen01g039640, Sopen01g039690, Sopen01g039740, Sopen01g039760, Sopen01g039830, Sopen01g039910, Sopen01g039920, Sopen01g039930, Sopen01g039940, Sopen01g040000, Sopen01g040040, Sopen01g040050, Sopen01g040090, Sopen01g040120, Sopen01g040140, Sopen01g040200, Sopen01g040210, Sopen01g040220, Sopen01g040230, Sopen01g040290,
Sopen01g040360, Sopen01g040420, Sopen01g040430, Sopen01g040440, Sopen01g040450, Sopen01g040460, Sopen01g040470, Sopen01g040500, Sopen01g040540, Sopen01g040650, Sopen01g040660, Sopen01g040690, Sopen01g040710, Sopen01g040750, Sopen01g040800, Sopen01g040820, Sopen01g040830, Sopen01g040840, Sopen01g040850, Sopen01g040870, Sopen01g040950, Sopen01g040960, Sopen01g041000, Sopen01g041050, Sopen01g041150,
Sopen01g041160, Sopen01g041170, Sopen01g041180, Sopen01g041220, Sopen01g041270, Sopen01g041370, Sopen01g041390, Sopen01g041400, Sopen01g041440, Sopen01g041450, Sopen01g041480, Sopen01g041490, Sopen01g041500, Sopen01g041510, Sopen01g041540, Sopen01g041610, Sopen01g041630, Sopen01g041740, Sopen01g041770, Sopen01g041800, Sopen01g041820, Sopen01g041870, Sopen01g041890, Sopen01g041900, Sopen01g041910,
Sopen01g041920, Sopen01g041980, Sopen01g042010, Sopen01g042020, Sopen01g042070, Sopen01g042080, Sopen01g042090, Sopen01g042110, Sopen01g042150, Sopen01g042160, Sopen01g042180, Sopen01g042190, Sopen01g042250, Sopen01g042270, Sopen01g042430, Sopen01g042470, Sopen01g042540, Sopen01g042700, Sopen01g042760, Sopen01g042770, Sopen01g042810, Sopen01g042830, Sopen01g042900, Sopen01g042920, Sopen01g042950,
Sopen01g043020, Sopen01g043050, Sopen01g043060, Sopen01g043070, Sopen01g043110, Sopen01g043130, Sopen01g043140, Sopen01g043220, Sopen01g043290, Sopen01g043310, Sopen01g043320, Sopen01g043350, Sopen01g043380, Sopen01g043390, Sopen01g043400, Sopen01g043420, Sopen01g043520, Sopen01g043580, Sopen01g043590, Sopen01g043610, Sopen01g043630, Sopen01g043640, Sopen01g043650, Sopen01g043680, Sopen01g043710,
Sopen01g043730, Sopen01g043780, Sopen01g043800, Sopen01g043810, Sopen01g043820, Sopen01g043830, Sopen01g043860, Sopen01g043920, Sopen01g043930, Sopen01g043960, Sopen01g043980, Sopen01g044020, Sopen01g044040, Sopen01g044070, Sopen01g044100, Sopen01g044170, Sopen01g044220, Sopen01g044240, Sopen01g044310, Sopen01g044320, Sopen01g044330, Sopen01g044340, Sopen01g044370, Sopen01g044380, Sopen01g044410,
Sopen01g044430, Sopen01g044450, Sopen01g044460, Sopen01g044490, Sopen01g044530, Sopen01g044540, Sopen01g044550, Sopen01g044560, Sopen01g044570, Sopen01g044590, Sopen01g044600, Sopen01g044630, Sopen01g044640, Sopen01g044660, Sopen01g044700, Sopen01g044710, Sopen01g044730, Sopen01g044790, Sopen01g044800, Sopen01g044810, Sopen01g044840, Sopen01g044900, Sopen01g044920, Sopen01g044930, Sopen01g044940,
Sopen01g044950, Sopen01g044980, Sopen01g045000, Sopen01g045010, Sopen01g045030, Sopen01g045040, Sopen01g045130, Sopen01g045170, Sopen01g045180, Sopen01g045230, Sopen01g045260, Sopen01g045270, Sopen01g045290, Sopen01g045300, Sopen01g045310, Sopen01g045320, Sopen01g045350, Sopen01g045390, Sopen01g045410, Sopen01g045420, Sopen01g045430, Sopen01g045470, Sopen01g045560, Sopen01g045610, Sopen01g045620,
Sopen01g045630, Sopen01g045640, Sopen01g045730, Sopen01g045740, Sopen01g045750, Sopen01g045760, Sopen01g045770, Sopen01g045790, Sopen01g045880, Sopen01g045890, Sopen01g045920, Sopen01g046070, Sopen01g046080, Sopen01g046110, Sopen01g046120, Sopen01g046140, Sopen01g046180, Sopen01g046190, Sopen01g046250, Sopen01g046280, Sopen01g046330, Sopen01g046390, Sopen01g046410, Sopen01g046510, Sopen01g046530,
Sopen01g046670, Sopen01g046680, Sopen01g046710, Sopen01g046740, Sopen01g046760, Sopen01g046790, Sopen01g046800, Sopen01g046820, Sopen01g046880, Sopen01g046910, Sopen01g046930, Sopen01g046940, Sopen01g046950, Sopen01g046960, Sopen01g047010, Sopen01g047060, Sopen01g047070, Sopen01g047090, Sopen01g047130, Sopen01g047170, Sopen01g047230, Sopen01g047240, Sopen01g047270, Sopen01g047280, Sopen01g047320,
Sopen01g047330, Sopen01g047370, Sopen01g047380, Sopen01g047450, Sopen01g047480, Sopen01g047510, Sopen01g047580, Sopen01g047610, Sopen01g047640, Sopen01g047650, Sopen01g047670, Sopen01g047720, Sopen01g047760, Sopen01g047780, Sopen01g047820, Sopen01g047840, Sopen01g047860, Sopen01g047950, Sopen01g048010, Sopen01g048070, Sopen01g048120, Sopen01g048140, Sopen01g048150, Sopen01g048240, Sopen01g048390,
Sopen01g048480, Sopen01g048490, Sopen01g048520, Sopen01g048550, Sopen01g048600, Sopen01g048660, Sopen01g048830, Sopen01g048840, Sopen01g048880, Sopen01g048890, Sopen01g049010, Sopen01g049070, Sopen01g049110, Sopen01g049120, Sopen01g049140, Sopen01g049220, Sopen01g049240, Sopen01g049280, Sopen01g049390, Sopen01g049430, Sopen01g049440, Sopen01g049470, Sopen01g049480, Sopen01g049540, Sopen01g049580,
Sopen01g049590, Sopen01g049600, Sopen01g049650, Sopen01g049760, Sopen01g049770, Sopen01g049820, Sopen01g049940, Sopen01g049960, Sopen01g050040, Sopen01g050080, Sopen01g050150, Sopen01g050170, Sopen01g050230, Sopen01g050240, Sopen01g050280, Sopen01g050320, Sopen01g050350, Sopen01g050360, Sopen01g050370, Sopen01g050430, Sopen01g050470, Sopen01g050490, Sopen01g050510, Sopen01g050520, Sopen01g050530,
Sopen01g050590, Sopen01g050670, Sopen01g050710, Sopen01g050740, Sopen01g050790, Sopen01g050860, Sopen01g050880, Sopen01g050970, Sopen01g051030, Sopen01g051060, Sopen01g051070, Sopen01g051080, Sopen01g051120, Sopen01g051130, Sopen01g051140, Sopen01g051230, Sopen01g051260, Sopen01g051270, Sopen01g051290, Sopen01g051320, Sopen01g051330, Sopen01g051380, Sopen01g051420, Sopen01g051440, Sopen01g051450,
Sopen01g051460, Sopen01g051490, Sopen01g051510, Sopen01g051540, Sopen01g051550, Sopen01g051570, Sopen01g051580, Sopen01g051620, Sopen01g051630, Sopen01g051640, Sopen01g051660, Sopen01g051670, Sopen01g051790, Sopen01g051800, Sopen01g051820, Sopen01g051840, Sopen01g051880, Sopen01g051930, Sopen01g051970, Sopen01g051990, Sopen01g052020, Sopen01g052060, Sopen01g052070, Sopen01g052080, Sopen01g052120,
Sopen01g052130, Sopen01g052160, Sopen01g052170, Sopen01g052220, Sopen01g052300, Sopen01g052320, Sopen01g052350, Sopen01g052370, Sopen01g052390, Sopen01g052420, Sopen01g052460, Sopen01g052480, Sopen01g052490, Sopen01g052500, Sopen01g052550, Sopen01g052560, Sopen01g052570, Sopen01g052590, Sopen01g052610, Sopen01g052680, Sopen01g052750, Sopen01g053050, Sopen01g053080, Sopen01g053200, Sopen01g053210,
Sopen01g053240, Sopen01g053250, Sopen01g053260, Sopen01g053300, Sopen01g053310, Sopen01g053320, Sopen01g053330, Sopen01g053370, Sopen01g053380, Sopen01g053460, Sopen01g053480, Sopen01g053550, Sopen01g053560, Sopen01g053590, Sopen01g053610, Sopen01g053620, Sopen01g053640, Sopen01g053670, Sopen01g053720, Sopen01g053730, Sopen01g053750, Sopen01g053780, Sopen01g053820, Sopen01g053880, Sopen01g053890,
Sopen01g053910, Sopen01g053960, Sopen01g053970, Sopen01g053980, Sopen01g053990, Sopen01g054000, Sopen01g054020, Sopen01g054050, Sopen01g054090, Sopen01g054110, Sopen01g054120, Sopen01g054130, Sopen01g054140, Sopen01g054150, Sopen01g054160, Sopen01g054190, Sopen01g054280, Sopen01g054290, Sopen01g054320, Sopen01g054340, Sopen02g001060, Sopen02g001100, Sopen02g001110, Sopen02g001120, Sopen02g001300,
Sopen02g001310, Sopen02g001420, Sopen02g001450, Sopen02g001480, Sopen02g001570, Sopen02g001580, Sopen02g001630, Sopen02g001650, Sopen02g001670, Sopen02g001690, Sopen02g001700, Sopen02g001800, Sopen02g001950, Sopen02g001960, Sopen02g001970, Sopen02g002020, Sopen02g002290, Sopen02g002330, Sopen02g002340, Sopen02g002360, Sopen02g002370, Sopen02g002590, Sopen02g002640, Sopen02g002650, Sopen02g002700,
Sopen02g002750, Sopen02g002860, Sopen02g002880, Sopen02g002920, Sopen02g002930, Sopen02g002960, Sopen02g002970, Sopen02g002980, Sopen02g003070, Sopen02g003090, Sopen02g003120, Sopen02g003150, Sopen02g003250, Sopen02g003330, Sopen02g003410, Sopen02g003460, Sopen02g003470, Sopen02g003550, Sopen02g003630, Sopen02g003650, Sopen02g003680, Sopen02g003740, Sopen02g003770, Sopen02g003890, Sopen02g003920,
Sopen02g003930, Sopen02g003950, Sopen02g004040, Sopen02g004070, Sopen02g004110, Sopen02g004220, Sopen02g004240, Sopen02g004250, Sopen02g004260, Sopen02g004370, Sopen02g004400, Sopen02g004430, Sopen02g004440, Sopen02g004600, Sopen02g004670, Sopen02g004690, Sopen02g004830, Sopen02g004880, Sopen02g004890, Sopen02g004920, Sopen02g004950, Sopen02g004970, Sopen02g005130, Sopen02g005290, Sopen02g005300,
Sopen02g005320, Sopen02g005340, Sopen02g005400, Sopen02g005470, Sopen02g005480, Sopen02g005520, Sopen02g005720, Sopen02g005750, Sopen02g005780, Sopen02g005810, Sopen02g005870, Sopen02g005930, Sopen02g005950, Sopen02g005960, Sopen02g005980, Sopen02g006150, Sopen02g006170, Sopen02g006220, Sopen02g006240, Sopen02g006270, Sopen02g006300, Sopen02g006330, Sopen02g006340, Sopen02g006450, Sopen02g006500,
Sopen02g006520, Sopen02g006530, Sopen02g006540, Sopen02g006550, Sopen02g006590, Sopen02g006710, Sopen02g006740, Sopen02g006760, Sopen02g006800, Sopen02g006850, Sopen02g006920, Sopen02g007350, Sopen02g007380, Sopen02g007530, Sopen02g007540, Sopen02g007610, Sopen02g007710, Sopen02g007720, Sopen02g007750, Sopen02g007780, Sopen02g007790, Sopen02g007920, Sopen02g008050, Sopen02g008060, Sopen02g008090,
Sopen02g008320, Sopen02g008390, Sopen02g008400, Sopen02g008520, Sopen02g008580, Sopen02g008610, Sopen02g008640, Sopen02g008670, Sopen02g008680, Sopen02g008690, Sopen02g008900, Sopen02g008950, Sopen02g008960, Sopen02g009110, Sopen02g009200, Sopen02g009210, Sopen02g009240, Sopen02g009260, Sopen02g009280, Sopen02g009440, Sopen02g009450, Sopen02g009490, Sopen02g009510, Sopen02g009540, Sopen02g009730,
Sopen02g009750, Sopen02g009820, Sopen02g009850, Sopen02g009960, Sopen02g010030, Sopen02g010070, Sopen02g010080, Sopen02g010110, Sopen02g010160, Sopen02g010230, Sopen02g010250, Sopen02g010340, Sopen02g010520, Sopen02g010610, Sopen02g010720, Sopen02g010760, Sopen02g010800, Sopen02g010880, Sopen02g010900, Sopen02g010990, Sopen02g011010, Sopen02g011020, Sopen02g011110, Sopen02g011170, Sopen02g011230,
Sopen02g011270, Sopen02g011290, Sopen02g011310, Sopen02g011350, Sopen02g011410, Sopen02g011420, Sopen02g011460, Sopen02g011510, Sopen02g011600, Sopen02g011610, Sopen02g011700, Sopen02g011760, Sopen02g011770, Sopen02g011800, Sopen02g011820, Sopen02g011840, Sopen02g011860, Sopen02g011890, Sopen02g011910, Sopen02g011920, Sopen02g012030, Sopen02g012100, Sopen02g012160, Sopen02g012210, Sopen02g012240,
Sopen02g012300, Sopen02g012340, Sopen02g012420, Sopen02g012430, Sopen02g012440, Sopen02g012470, Sopen02g012530, Sopen02g012540, Sopen02g012570, Sopen02g012590, Sopen02g012650, Sopen02g012740, Sopen02g012830, Sopen02g012850, Sopen02g012920, Sopen02g012940, Sopen02g012950, Sopen02g013010, Sopen02g013020, Sopen02g013030, Sopen02g013040, Sopen02g013050, Sopen02g013070, Sopen02g013080, Sopen02g013090,
Sopen02g013120, Sopen02g013140, Sopen02g013160, Sopen02g013190, Sopen02g013240, Sopen02g013280, Sopen02g013290, Sopen02g013300, Sopen02g013350, Sopen02g013360, Sopen02g013370, Sopen02g013410, Sopen02g013540, Sopen02g013580, Sopen02g013590, Sopen02g013620, Sopen02g013630, Sopen02g013700, Sopen02g013710, Sopen02g013720, Sopen02g013740, Sopen02g013760, Sopen02g013810, Sopen02g013940, Sopen02g013970

Regulon: Sopen01g037760 targets
